A KEGG organism pathway
Organism: Scleropages formosus (Asian bonytongue) (Eukaryotes > Animals > Fishes > other Teleostei)
The steps and any description are KEGG's general ones. This genome's genes are matched to them by orthology.

## Reactions
2-trans,6-trans-Farnesal => Farnesoic acid. 2-trans,6-trans-Farnesal + NAD+ + H2O <=> Farnesoic acid + NADH + H+ (R08146, EC 1.2.1.3). Catalysed by aldehyde dehydrogenase (NAD+): 108921257, 108932472, aldh2 (108934828), aldh16a1 (108941627).
Cholesterol => 7-Dehydrocholesterol. Cholesterol + Oxygen + NADH + H+ <=> 7-Dehydrocholesterol + NAD+ + 2 H2O (R11007, EC 1.14.19.21). Catalysed by cholesterol 7-desaturase: 108922591.
Cholesterol => 7-Dehydrocholesterol. Cholesterol + Oxygen + NADPH + H+ <=> 7-Dehydrocholesterol + NADP+ + 2 H2O (R11008, EC 1.14.19.21). Catalysed by cholesterol 7-desaturase: 108922591.

Name of this pathway: Insect hormone biosynthesis - Scleropages formosus (Asian bonytongue)
KEGG pathway sfm00981
Class: Metabolism > Metabolism of terpenoids and polyketides
